Selenocysteinyl-tRNA(Sec) biosynthesis in Brenneria roseae subsp. americana

Class: Aminoacyl-tRNA biosynthesis. Proteins placed by automatic annotation (unreviewed entries).

Sub-pathway: L-seryl-tRNA(Sec) from L-serine and tRNA(Sec)
Step 1 of 1: serine--tRNA ligase (EC 6.1.1.11). Genes: serS (B4923_16865, A0A2U1TLX6)
  tRNA(Ser) + L-serine + ATP = L-seryl-tRNA(Ser) + AMP + diphosphate + H(+) [RHEA:12292]
  tRNA(Sec) + L-serine + ATP = L-seryl-tRNA(Sec) + AMP + diphosphate + H(+) [RHEA:42580]
